Divinyl ether biosynthesis II (13-LOX)

Organism: Triticum aestivum
Source: Plant Reactome R-TAE-1119566; GO: ether biosynthetic process (GO:1901503)

Inferred computationally, by protein orthology, from the curated rice pathway; names of forms and residue numbers follow that pathway's proteins.

Part of: Secondary metabolism

Steps:

Step 1. Lipoxygenase
Inputs: LINA + O2
Outputs: 13-HPOD
Location: cytosol
Where:
  LINA = linoleic acid
  13-HPOD = 13(S)-HPODE